EMBL GEMs Cephaloticoccus capnophilus CV41: Nitrogen metabolism
Organism: Cephaloticoccus capnophilus CV41
4 reactions and 2 genes.
The model file names no subsystems; reactions are grouped by the subsystem or pathway that their identifiers have in BiGG, VMH, KEGG or MetaCyc, so a group may be only a fragment of its pathway.

reaction | equation | compartment | EC | gene rule | PMID
AGMDA: Agmatine deaminase | Agmatine + H2O -> H+ + Ammonium + N-Carbamoylputrescine | cytosol | 3.5.3.12 | WP_068711577.1 | -
CBPAH: N-carbamoylputrescine amidohydrolase | 2 H+ + 2 H2O + N-Carbamoylputrescine -> Bicarbonate + Ammonium + Putrescine | cytosol | - | WP_068711574.1 | -
NTRIR3pp: Nitrite Reductase (Ubiquinole-8, periplasm) | 3 Ubiquinol-8 [cytosol] + 2 H+ [periplasm] + Nitrite [periplasm] -> 3 Ubiquinone-8 [cytosol] + 2 H2O [periplasm] + Ammonium [periplasm] | several | - | - | -
NTRIR4pp: Nitrite Reductase (Menaquinole-8, periplasm) | 3 Menaquinol 8 [cytosol] + 2 H+ [periplasm] + Nitrite [periplasm] -> 3 Menaquinone 8 [cytosol] + 2 H2O [periplasm] + Ammonium [periplasm] | several | - | - | -